PpGpp biosynthesis in Enterobacter genomosp. O

Class: Purine metabolism. Proteins placed by automatic annotation (unreviewed entries).

Sub-pathway: ppGpp from GDP
Step 1 of 1: guanosine-3',5'-bis(diphosphate) 3'-diphosphatase (EC 3.1.7.2). Genes: AWI28_09845 (A0A0X4EW63)
  guanosine 3',5'-bis(diphosphate) + H2O = GDP + diphosphate + H(+) [RHEA:14253]

Sub-pathway: ppGpp from GTP
Step 2 of 2: guanosine-5'-triphosphate,3'-diphosphate diphosphatase (EC 3.6.1.40). Genes: gppA (AWI28_17435, A0A0X4ENC6)
  guanosine 3'-diphosphate 5'-triphosphate + H2O = guanosine 3',5'-bis(diphosphate) + phosphate + H(+) [RHEA:13073]
